Organism: Marchantia polymorpha
Source: MapMan bin assignment (PLAZA 5.0)

Genes assigned to this bin (3):
- Mapoly0002s0001
- Mapoly0107s0002
- Mapoly0483s0001

MapMan bin: Multi-process regulation > Programmed Cell Death (PCD) system > CPR5-CKI signalling pathway > regulatory nucleoporin (CPR5)
Identifier: 27.2.9.1
Parent bin: Multi-process regulation > Programmed Cell Death (PCD) system > CPR5-CKI signalling pathway
